Organism: Capsella grandiflora
Source: CgrandifloraCyc enzyme list, placed on PMN pathways by enzyme name (computationally predicted pathway/genome database)

Reactions in order:
1. S-adenosyl-L-methionine + (indol-3-yl)acetate => methyl (indol-3-yl)acetate + S-adenosyl-L-homocysteine (EC 2.1.1.278)
   enzyme: indole-3-acetate carboxyl methyltransferase, encoded by Cagra.2897s0020
   follows step 2
2. methyl (indol-3-yl)acetate + H2O => H+ + (indol-3-yl)acetate + methanol (EC 3.1.1.1)
   no enzyme is linked to this step in the database

Genes (1): Cagra.2897s0020

Pathway name: methyl indole-3-acetate interconversion

Identifier: PWY-6303
Synonyms: MeIAA interconversion; Methyl IAA biosynthesis
Pathway class: Auxin Biosynthesis; Metabolite Interconversion
Linked pathways: (indol-3-yl)acetate -> indole-3-acetate biosynthesis II
Evidence in the reference record: experimental
References: PMID 16169896, 18467465

Summary (from the reference record of this pathway):
Indole-3-acetic acid (IAA) is an abundant form of the potent phytohormone auxin. It affects many aspects of plant growth and development and also participates in responses to biotic and abiotic stimuli [PMID 15749753, 18541211]. IAA can be conjugated to a number of small molecules, including sugars and amino acids and it can be modified with additional functional groups, including a methyl group. All of these additions, including methylation, can affect the biological activity and biochemical properties of this important hormone [PMID 15749753]. The biological relevance of methyl IAA (MeIAA) is still under investigation. The addition of a methyl group to IAA converts it from an acid to a nonpolar compound and should enable it to cross membranes more easily. [PMID 18467465]. Some experiments suggest that MeIAA is an inactive form of IAA [PMID 18467465]. On the other hand, several studies have shown that the exogenous application of MeIAA can cause auxin-like phenotypic changes in plants, and, in some cases, the phenotypes are even stronger than when IAA is applied directly [PMID 16169896, 17926040]. Therefore, if MeIAA is inactive, this suggests that plants must have adequate levels of MeIAA methylesterase activity to convert exogenously applied MeIAA to IAA. Endogenous MeIAA, like methyl salicylate [PMID 17916738], may be a transport form of the hormone that is moved from its site of production to a site of auxin activity and then transformed into active IAA by methylesterases [PMID 18467465]. MeIAA is difficult to detect in plants [PMID 16169896, 18467465], and this compound only accumulates at very low levels in Arabidopsis [PMID 18367217] however it has been observed in a number of plant species (catalogued in KNApSAcK). In addition, the phenotypic effects caused by changes the levels of IAMT or MES activity in plants argue that this pathway is important for normal plant growth and development [PMID 16169896, 18467465]. Additional work will be needed to clarify the biological role of MeIAA and to identify the taxonomic distribution of this pathway that can reversibly methylate an important regulator of plant growth, development, and environmental response. Please note: Neither MeIAA nor MeIAA methylesterase activity have been experimentally verified in Populus trichocarpa or Picea glauca even though both have active IAA methyltransferases [PMID 17499822, 19369216]. However, it seems likely that the back reaction occurs. Notably, Populus trichocarpa and other Picea species do have predicted proteins with high similarity to the MeIAA methylesterase from Arabidopsis.
